One subsystem of EMBL GEMs Sulfitobacter pseudonitzschiae SMR1, a genome-scale metabolic model of Sulfitobacter pseudonitzschiae SMR1: 17 reactions and 14 genes.
The model file names no subsystems; reactions are grouped by the subsystem or pathway that their identifiers have in BiGG, VMH, KEGG or MetaCyc, so a group may be only a fragment of its pathway.

reaction | equation | compartment | EC | gene rule | PMID
3-deoxy -D-manno-octulosonic -acid 8-phosphate synthase | D-Arabinose 5-phosphate + H2O + Phosphoenolpyruvate -> 3-Deoxy-D-manno-octulosonate 8-phosphate + Phosphate | cytosol | 2.5.1.55 | WP_089419359.1 | -
3-deoxy-manno-octulosonate-8-phosphatase | H2O + 3-Deoxy-D-manno-octulosonate 8-phosphate -> 3-Deoxy-D-manno-2-octulosonate + Phosphate | cytosol | 3.1.3.45 | - | -
3-deoxy-manno-octulosonate cytidylyltransferase | CTP + 3-Deoxy-D-manno-2-octulosonate -> CMP-3-deoxy-D-manno-octulosonate + Diphosphate | cytosol | 2.7.7.38 | WP_089421643.1 | -
3-deoxy-D-manno-octulosonic acid transferase | CMP-3-deoxy-D-manno-octulosonate + 2,3,2'3'-Tetrakis(beta-hydroxymyristoyl)-D-glucosaminyl-1,6-beta-D-glucosamine 1,4'-bisphosphate -> CMP + H+ + KDO-lipid IV(A) | cytosol | 2.4.99.12 | WP_089420565.1 | -
3-deoxy-D-manno-octulosonic acid transferase | CMP-3-deoxy-D-manno-octulosonate + KDO-lipid IV(A) -> CMP + H+ + KDO(2)-lipid IV(A) | cytosol | 2.4.99.13 | WP_089420565.1 | -
Endotoxin Synthesis (lauroyl transferase) | Dodecanoyl-ACP (n-C12:0ACP) + KDO(2)-lipid IV(A) -> Acyl carrier protein + KDO(2)-lipid IV(A) with laurate | cytosol | 2.3.1.241 | WP_089419862.1 | -
UDP-N-acetylglucosamine acyltransferase | (R)-3-Hydroxytetradecanoyl-[acyl-carrier protein] + UDP-N-acetyl-D-glucosamine <-> Acyl carrier protein + UDP-3-O-(3-hydroxytetradecanoyl)-N-acetylglucosamine | cytosol | 2.3.1.129 | WP_089420413.1 or (WP_089419887.1 and WP_089420413.1) | -
UDP-3-O-acetylglucosamine deacetylase | H2O + UDP-3-O-(3-hydroxytetradecanoyl)-N-acetylglucosamine -> Acetate + UDP-3-O-(3-hydroxytetradecanoyl)-D-glucosamine | cytosol | 3.5.1.108 | WP_089420603.1 | -
UDP-3-O-(3-hydroxymyristoyl)glucosamine acyltransferase | (R)-3-Hydroxytetradecanoyl-[acyl-carrier protein] + UDP-3-O-(3-hydroxytetradecanoyl)-D-glucosamine -> Acyl carrier protein + H+ + UDP-2,3-bis(3-hydroxytetradecanoyl)glucosamine | cytosol | 2.3.1.191 | WP_089420288.1 | -
Lipid A disaccaride synthase | 2,3-Bis(3-hydroxytetradecanoyl)-beta-D-glucosaminyl 1-phosphate + UDP-2,3-bis(3-hydroxytetradecanoyl)glucosamine -> H+ + Lipid A Disaccharide + UDP | cytosol | 2.4.1.182 | WP_089420411.1 | -
Tetraacyldisaccharide 4'kinase | ATP + Lipid A Disaccharide -> ADP + H+ + 2,3,2'3'-Tetrakis(beta-hydroxymyristoyl)-D-glucosaminyl-1,6-beta-D-glucosamine 1,4'-bisphosphate | cytosol | 2.7.1.130 | WP_089421512.1 | -
UDP-sugar hydrolase | H2O + UDP-2,3-bis(3-hydroxytetradecanoyl)glucosamine -> 2 H+ + 2,3-Bis(3-hydroxytetradecanoyl)-beta-D-glucosaminyl 1-phosphate + UMP | cytosol | 3.6.1.54 | WP_089420228.1 | -
Endotoxin Synthesis (myristoyl transferase) | KDO(2)-lipid IV(A) with laurate + Myristoyl-ACP (n-C14:0ACP) -> Acyl carrier protein + KDO(2)-lipid (A) | cytosol | 2.3.1.243 | - | -
Lipid A transport via ABC system (periplasm) | ATP [cytosol] + H2O [cytosol] + KDO(2)-lipid (A) [cytosol] -> ADP [cytosol] + H+ [cytosol] + Phosphate [cytosol] + KDO(2)-lipid (A) [periplasm] | several | - | WP_089422275.1 or WP_089422537.1 | -
Phosphoethanolamine transferase (c-C16:1) | KDO(2)-lipid (A) + Phosphatidylethanolamine (dihexadec-9enoyl, n-C16:1) -> 1,2-Diacyl-sn-glycerol (dihexadec-9-enoyl, n-C16:1) + Phosphoethanolamine KDO(2)-lipid (A) | periplasm | - | WP_089422092.1 | -
Phosphoethanolamine lipid A transport via vector (periplasm to extracellular) | Phosphoethanolamine KDO(2)-lipid (A) [periplasm] -> Phosphoethanolamine KDO(2)-lipid (A) [extracellular space] | several | - | - | -
Phosphoethanolamine transferase (c-C16:1) | KDO(2)-lipid (A) + Phosphatidylethanolamine (dioctadec-11-enoyl, n-C18:1) -> 1,2-Diacyl-sn-glycerol (dioctadec-11-enoyl, n-C18:1) + Phosphoethanolamine KDO(2)-lipid (A) | periplasm | - | WP_089422092.1 | -

Genes: WP_089419862.1, WP_089421643.1, WP_089419359.1, WP_089422275.1, WP_089422537.1, WP_089420411.1, WP_089420565.1, WP_089422092.1, WP_089421512.1, WP_089420288.1, WP_089420413.1, WP_089419887.1, WP_089420603.1, WP_089420228.1

Subsystem: Lipopolysaccharide Biosynthesis / Recycling